FAD biosynthesis in Sutcliffiella cohnii

Class: Cofactor biosynthesis. Proteins placed by automatic annotation (unreviewed entries).

Sub-pathway: FAD from FMN
Step 1 of 1: FAD synthase (EC 2.7.7.2); riboflavin kinase (EC 2.7.1.26). Genes: BC6307_12380 (A0A223KR98)
  FMN + ATP + H(+) = FAD + diphosphate [RHEA:17237]
  riboflavin + ATP = FMN + ADP + H(+) [RHEA:14357]
